# Nicotinate and nicotinamide metabolism - Enterococcus lactis
KEGG pathway elac00760
Organism: Enterococcus lactis (Prokaryotes > Bacteria > Bacilli > Enterococcus)
The steps and any description are KEGG's general ones. This genome's genes are matched to them by orthology.
Class: Metabolism > Metabolism of cofactors and vitamins

[Reactions]
Nicotinate D-ribonucleotide <=> Deamino-NAD+. ATP + Nicotinate D-ribonucleotide <=> Diphosphate + Deamino-NAD+ (R03005, EC 2.7.7.18). Catalysed by nicotinate-nucleotide adenylyltransferase: I4Q40_08940.
Deamino-NAD+ => NAD+. ATP + Deamino-NAD+ + Ammonia <=> AMP + Diphosphate + NAD+ (R00189, EC 6.3.1.5). Catalysed by NAD+ synthase: nadE (I4Q40_11120).
Nicotinate D-ribonucleotide <=> Nicotinate. Nicotinate D-ribonucleotide + Diphosphate + ADP + Orthophosphate <=> Nicotinate + 5-Phospho-alpha-D-ribose 1-diphosphate + ATP + H2O + H+ (R01724, EC 6.3.4.21). Catalysed by nicotinate phosphoribosyltransferase: I4Q40_11125.
Nicotinate D-ribonucleoside <=> Nicotinate. Nicotinate D-ribonucleoside + Orthophosphate <=> Nicotinate + alpha-D-Ribose 1-phosphate + H+ (R02295, EC 2.4.2.1). Catalysed by purine-nucleoside phosphorylase: I4Q40_00270; purine-nucleoside phosphorylase: deoD (I4Q40_00275).
Nicotinamide D-ribonucleotide <=> NAD+. ATP + Nicotinamide D-ribonucleotide <=> Diphosphate + NAD+ (R00137, EC 2.7.7.18). Catalysed by nicotinate-nucleotide adenylyltransferase: I4Q40_08940.
NAD+ => NADP+. ATP + NAD+ <=> ADP + NADP+ (R00104, EC 2.7.1.23). Catalysed by NAD+ kinase: I4Q40_11515.
NAD+ => Nicotinamide. NAD+ + Histone N6-acetyl-L-lysine + H2O <=> Nicotinamide + Histone-L-lysine + O-Acetyl-ADP-ribose + H+ (R10633, EC 2.3.1.286). Catalysed by NAD-dependent protein deacetylase/lipoamidase: I4Q40_00860.
NAD+ => Nicotinamide. NAD+ + Protein N6-acetyl-L-lysine + H2O <=> Nicotinamide + Protein lysine + O-Acetyl-ADP-ribose + H+ (R10634, EC 2.3.1.286). Catalysed by NAD-dependent protein deacetylase/lipoamidase: I4Q40_00860.
Nicotinamide-beta-riboside <=> Nicotinamide. Nicotinamide-beta-riboside + Orthophosphate <=> Nicotinamide + alpha-D-Ribose 1-phosphate (R02294, EC 2.4.2.1). Catalysed by purine-nucleoside phosphorylase: I4Q40_00270; purine-nucleoside phosphorylase: deoD.
